Pathway: Aminoacyl-tRNA biosynthesis - Parus major (Great Tit)
KEGG pathway pmaj00970
Organism: Parus major (Great Tit) (Eukaryotes > Animals > Birds > Passeriformes)
Projected from a reference pathway through KEGG orthologs, so not all of it need apply to this organism.
Class: Genetic Information Processing > Translation

## Reactions
- L-Tyrosine => L-Tyrosyl-tRNA(Tyr). ATP + L-Tyrosine + tRNA(Tyr) <=> AMP + Diphosphate + L-Tyrosyl-tRNA(Tyr) (R02918, EC 6.1.1.1). Catalysed by tyrosyl-tRNA synthetase: YARS2 (107204191), YARS1 (107214071).
- L-Alanine => L-Alanyl-tRNA. ATP + L-Alanine + tRNA(Ala) <=> AMP + Diphosphate + L-Alanyl-tRNA (R03038, EC 6.1.1.7). Catalysed by alanyl-tRNA synthetase: AARS2 (107201702), AARS1 (107209969).
- L-Arginine => L-Arginyl-tRNA(Arg). ATP + L-Arginine + tRNA(Arg) <=> AMP + Diphosphate + L-Arginyl-tRNA(Arg) (R03646, EC 6.1.1.19). Catalysed by arginyl-tRNA synthetase: RARS2 (107201482), RARS1 (107210699).
- L-Asparagine => L-Asparaginyl-tRNA(Asn). ATP + L-Asparagine + tRNA(Asn) <=> AMP + Diphosphate + L-Asparaginyl-tRNA(Asn) (R03648, EC 6.1.1.22). Catalysed by asparaginyl-tRNA synthetase: NARS1 (107198642), NARS2 (107207557).
- L-Asparaginyl-tRNA(Asn) => L-Aspartyl-tRNA(Asn). L-Asparaginyl-tRNA(Asn) + L-Glutamate + Orthophosphate + ADP <=> L-Aspartyl-tRNA(Asn) + L-Glutamine + ATP + H2O (R04212, EC 6.3.5.6). Catalysed by aspartyl-tRNA(Asn)/glutamyl-tRNA(Gln) amidotransferase subunit A: QRSL1 (107201607); aspartyl-tRNA(Asn)/glutamyl-tRNA(Gln) amidotransferase subunit B: GATB (107203158); aspartyl-tRNA(Asn)/glutamyl-tRNA(Gln) amidotransferase subunit C: GATC (107211852).
- L-Cysteine => L-Cysteinyl-tRNA(Cys). ATP + L-Cysteine + tRNA(Cys) <=> AMP + Diphosphate + L-Cysteinyl-tRNA(Cys) (R03650, EC 6.1.1.16). Catalysed by cysteinyl-tRNA synthetase: CARS2 (107201589), CARS1 (107205623).
- L-Glutamine => Glutaminyl-tRNA. ATP + L-Glutamine + tRNA(Gln) <=> AMP + Diphosphate + Glutaminyl-tRNA (R03652, EC 6.1.1.18). Catalysed by glutaminyl-tRNA synthetase: QARS1 (107210083).
- Glutaminyl-tRNA => L-Glutamyl-tRNA(Gln). Glutaminyl-tRNA + L-Glutamate + Orthophosphate + ADP <=> L-Glutamyl-tRNA(Gln) + L-Glutamine + ATP + H2O (R03905, EC 6.3.5.7). Catalysed by aspartyl-tRNA(Asn)/glutamyl-tRNA(Gln) amidotransferase subunit A: QRSL1; aspartyl-tRNA(Asn)/glutamyl-tRNA(Gln) amidotransferase subunit B: GATB; aspartyl-tRNA(Asn)/glutamyl-tRNA(Gln) amidotransferase subunit C: GATC.
- Glycine => Glycyl-tRNA(Gly). ATP + Glycine + tRNA(Gly) <=> AMP + Diphosphate + Glycyl-tRNA(Gly) (R03654, EC 6.1.1.14). Catalysed by glycyl-tRNA synthetase: GARS1 (107200530).
- L-Histidine => L-Histidyl-tRNA(His). ATP + L-Histidine + tRNA(His) <=> AMP + Diphosphate + L-Histidyl-tRNA(His) (R03655, EC 6.1.1.21). Catalysed by histidyl-tRNA synthetase: 107210571, HARS1 (107210572).
- L-Isoleucine => L-Isoleucyl-tRNA(Ile). ATP + L-Isoleucine + tRNA(Ile) <=> AMP + Diphosphate + L-Isoleucyl-tRNA(Ile) (R03656, EC 6.1.1.5). Catalysed by isoleucyl-tRNA synthetase: IARS2 (107201473), IARS1 (107210333).
- L-Leucine => L-Leucyl-tRNA. ATP + L-Leucine + tRNA(Leu) <=> AMP + Diphosphate + L-Leucyl-tRNA (R03657, EC 6.1.1.4). Catalysed by leucyl-tRNA synthetase: LARS2 (107199906), LARS1 (107210814).
- L-Lysine => L-Lysyl-tRNA. ATP + L-Lysine + tRNA(Lys) <=> AMP + Diphosphate + L-Lysyl-tRNA (R03658, EC 6.1.1.6). Catalysed by lysyl-tRNA synthetase, class II: KARS1 (107209881).
- L-Methionine => L-Methionyl-tRNA. ATP + L-Methionine + tRNA(Met) <=> AMP + Diphosphate + L-Methionyl-tRNA (R03659, EC 6.1.1.10). Catalysed by methionyl-tRNA synthetase: MARS1 (107199032), MARS2 (107203653).
- L-Methionyl-tRNA + 10-Formyltetrahydrofolate <=> Tetrahydrofolate + N-Formylmethionyl-tRNA (R03940, EC 2.1.2.9). Catalysed by methionyl-tRNA formyltransferase: MTFMT (107209330).
- L-Phenylalanine => L-Phenylalanyl-tRNA(Phe). ATP + L-Phenylalanine + tRNA(Phe) <=> AMP + Diphosphate + L-Phenylalanyl-tRNA(Phe) (R03660, EC 6.1.1.20). Catalysed by phenylalanyl-tRNA synthetase alpha chain: FARSA (107199294), FARS2 (107199922); phenylalanyl-tRNA synthetase beta chain: FARSB (107208579).
- L-Proline => L-Prolyl-tRNA(Pro). ATP + L-Proline + tRNA(Pro) <=> AMP + Diphosphate + L-Prolyl-tRNA(Pro) (R03661, EC 6.1.1.15). Catalysed by prolyl-tRNA synthetase: PARS2 (107207946); bifunctional glutamyl/prolyl-tRNA synthetase: EPRS1 (107201471).
- L-Serine => L-Seryl-tRNA(Ser). ATP + L-Serine + tRNA(Ser) <=> AMP + Diphosphate + L-Seryl-tRNA(Ser) (R03662, EC 6.1.1.11). Catalysed by seryl-tRNA synthetase: SARS2 (107199377), SARS1 (107215021).
- L-Threonine => L-Threonyl-tRNA(Thr). ATP + L-Threonine + tRNA(Thr) <=> AMP + Diphosphate + L-Threonyl-tRNA(Thr) (R03663, EC 6.1.1.3). Catalysed by threonyl-tRNA synthetase: TARS1 (107198309), 107209552, TARS2 (107214686).
- L-Tryptophan => L-Tryptophanyl-tRNA(Trp). ATP + L-Tryptophan + tRNA(Trp) <=> AMP + Diphosphate + L-Tryptophanyl-tRNA(Trp) (R03664, EC 6.1.1.2). Catalysed by tryptophanyl-tRNA synthetase: WARS1 (107205547), WARS2 (107209682).
- L-Aspartate => L-Aspartyl-tRNA(Asp). tRNA(Asp) + L-Aspartate + ATP <=> L-Aspartyl-tRNA(Asp) + Diphosphate + AMP (R05577, EC 6.1.1.12). Catalysed by aspartyl-tRNA synthetase: DARS2 (107208167); aspartyl-tRNA synthetase: DARS1 (107207645).
- L-Glutamate => L-Glutamyl-tRNA(Glu). tRNA(Glu) + L-Glutamate + ATP <=> L-Glutamyl-tRNA(Glu) + Diphosphate + AMP (R05578, EC 6.1.1.17). Catalysed by glutamyl-tRNA synthetase: EARS2 (107211207); bifunctional glutamyl/prolyl-tRNA synthetase: EPRS1.
- L-Serine => L-Seryl-tRNA(Sec). ATP + L-Serine + tRNA(Sec) <=> AMP + Diphosphate + L-Seryl-tRNA(Sec) (R08218, EC 6.1.1.11). Catalysed by seryl-tRNA synthetase: SARS2, SARS1.
- L-Seryl-tRNA(Sec) => O-Phosphoseryl-tRNA(Sec). L-Seryl-tRNA(Sec) + ATP <=> O-Phosphoseryl-tRNA(Sec) + ADP (R08223, EC 2.7.1.164). Catalysed by O-phosphoseryl-tRNA(Sec) kinase: PSTK (107206823).
- O-Phosphoseryl-tRNA(Sec) => L-Selenocysteinyl-tRNA(Sec). O-Phosphoseryl-tRNA(Sec) + Selenophosphoric acid + H2O <=> L-Selenocysteinyl-tRNA(Sec) + 2 Orthophosphate (R08224, EC 2.9.1.2). Catalysed by O-phospho-L-seryl-tRNASec:L-selenocysteinyl-tRNA synthase: SEPSECS (107202971).

## Other genes on the map
- EXT13_mgt08 (39089579): tRNA-Ala [K14218]
- EXT13_mgt16 (39089564): tRNA-Arg [K14219]
- EXT13_mgt09 (39089580): tRNA-Asn [K14220]
- EXT13_mgt13 (39089584): tRNA-Asp [K14221]
- EXT13_mgt10 (39089581): tRNA-Cys [K14222]
- EXT13_mgt05 (39089576): tRNA-Gln [K14223]
- EXT13_mgt22 (39089569): tRNA-Glu [K14224]
- EXT13_mgt15 (39089563): tRNA-Gly [K14225]
- EXT13_mgt17 (39089566): tRNA-His [K14226]
- EXT13_mgt04 (39089557): tRNA-Ile [K14227]
- EXT13_mgt03 (39089574): tRNA-Leu [K14228]
- EXT13_mgt19 (39089590): tRNA-Leu [K14228]
- EXT13_mgt14 (39089560): tRNA-Lys [K14229]
- EXT13_mgt06 (39089577): tRNA-Met [K14230]
- EXT13_mgt01 (39089570): tRNA-Phe [K14231]
- EXT13_mgt21 (39089592): tRNA-Pro [K14232]
- EXT13_mgt12 (39089559): tRNA-Ser [K14233]
- EXT13_mgt18 (39089589): tRNA-Ser [K14233]
- EXT13_mgt20 (39089568): tRNA-Thr [K14234]
- EXT13_mgt07 (39089558): tRNA-Trp [K14235]
- EXT13_mgt11 (39089582): tRNA-Tyr [K14236]
- EXT13_mgt02 (39089572): tRNA-Val [K14237]
